# Pantothenate and CoA biosynthesis - Treponema socranskii subsp. buccale
KEGG pathway tsk00770
Organism: Treponema socranskii subsp. buccale (Prokaryotes > Bacteria > Spirochaetota > Treponema)
Genes are placed on KEGG's reference pathway by orthology. The organism may not use every step.
Class: Metabolism > Metabolism of cofactors and vitamins

Reactions:
2-Dehydropantoate <=> (R)-Pantoate. (R)-Pantoate + NADP+ <=> 2-Dehydropantoate + NADPH + H+ (R02472, EC 1.1.1.169). Catalysed by 2-dehydropantoate 2-reductase: HRI97_00580.
Pantetheine 4'-phosphate <=> Dephospho-CoA. ATP + Pantetheine 4'-phosphate <=> Diphosphate + Dephospho-CoA (R03035, EC 2.7.7.3). Catalysed by pantetheine-phosphate adenylyltransferase: coaD (HRI97_05825).
L-Valine <=> 3-Methyl-2-oxobutanoic acid. L-Valine + 2-Oxoglutarate <=> 3-Methyl-2-oxobutanoic acid + L-Glutamate (R01214, EC 2.6.1.42). Catalysed by branched-chain amino acid aminotransferase: HRI97_03700.
CoA + Apo-[acyl-carrier protein] => Acyl-carrier protein + Adenosine 3',5'-bisphosphate. CoA + Apo-[acyl-carrier protein] <=> Adenosine 3',5'-bisphosphate + Acyl-carrier protein (R01625, EC 2.7.8.7). Catalysed by holo-[acyl-carrier protein] synthase: acpS (HRI97_08385).
Pyruvate => (S)-2-Acetolactate. (S)-2-Acetolactate + CO2 <=> 2 Pyruvate (R00226, EC 2.2.1.6). Catalysed by acetolactate synthase I/II/III large subunit: ilvB (HRI97_08710), ilvB (HRI97_09010), HRI97_09265; acetolactate synthase I/III small subunit: ilvN (HRI97_04900).
(S)-2-Acetolactate => (R)-2,3-Dihydroxy-3-methylbutanoate. (R)-2,3-Dihydroxy-3-methylbutanoate + NADP+ <=> (S)-2-Acetolactate + NADPH + H+ (R04439, EC 1.1.1.86). Catalysed by ketol-acid reductoisomerase: ilvC (HRI97_02690).
(R)-2,3-Dihydroxy-3-methylbutanoate => 3-Methyl-2-oxobutanoic acid. (R)-2,3-Dihydroxy-3-methylbutanoate <=> 3-Methyl-2-oxobutanoic acid + H2O (R04441, EC 4.2.1.9). Catalysed by dihydroxy-acid dehydratase: ilvD (HRI97_08715).

Modules complete in this genome:
Valine/isoleucine biosynthesis, pyruvate => valine / 2-oxobutanoate => isoleucine (M00019)
